L-arginine biosynthesis in Burkholderia mayonis

Class: Amino-acid biosynthesis. Proteins placed by automatic annotation (unreviewed entries).

Sub-pathway: N(2)-acetyl-L-ornithine from L-glutamate
Step 1 of 4: amino-acid N-acetyltransferase (EC 2.3.1.1). Genes: argA (WS70_06095, A0A1B4FCN6)
  L-glutamate + acetyl-CoA = N-acetyl-L-glutamate + CoA + H(+) [RHEA:24292]
Step 1 of 4: amino-acid N-acetyltransferase (EC 2.3.1.1); glutamate N-acetyltransferase (EC 2.3.1.35). Genes: argJ (WS70_02650, A0A1B4FIC4)
  L-glutamate + acetyl-CoA = N-acetyl-L-glutamate + CoA + H(+) [RHEA:24292]
  N(2)-acetyl-L-ornithine + L-glutamate = N-acetyl-L-glutamate + L-ornithine [RHEA:15349]
Step 2 of 4: acetylglutamate kinase (EC 2.7.2.8). Genes: argB (WS70_16650, A0A1B4FHU8)
  N-acetyl-L-glutamate + ATP = N-acetyl-L-glutamyl 5-phosphate + ADP [RHEA:14629]
Step 3 of 4: N-acetyl-gamma-glutamyl-phosphate reductase (EC 1.2.1.38). Genes: argC (WS70_01360, A0A1B4FI84)
  N-acetyl-L-glutamate 5-semialdehyde + phosphate + NADP(+) = N-acetyl-L-glutamyl 5-phosphate + NADPH + H(+) [RHEA:21588]
Step 4 of 4: acetylornithine transaminase (EC 2.6.1.11). Genes: argD (WS70_04675, A0A1B4FC14), argD (WS70_05760, A0A1B4FCJ8)
  N(2)-acetyl-L-ornithine + 2-oxoglutarate = N-acetyl-L-glutamate 5-semialdehyde + L-glutamate [RHEA:18049]

Sub-pathway: carbamoyl phosphate from bicarbonate
Step 1 of 1: carbamoyl-phosphate synthase (glutamine-hydrolyzing) (EC 6.3.5.5). Genes: carA (WS70_10975, A0A1B4FF32)
  hydrogencarbonate + L-glutamine + 2 ATP + H2O = carbamoyl phosphate + L-glutamate + 2 ADP + phosphate + 2 H(+) [RHEA:18633]
  L-glutamine + H2O = L-glutamate + NH4(+) [RHEA:15889]
Step 1 of 1: carbamoyl-phosphate synthase (glutamine-hydrolyzing) (EC 6.3.5.5); carbamoyl-phosphate synthase (ammonia) (EC 6.3.4.16). Genes: carB (WS70_10965, A0A1B4FFH5)
  hydrogencarbonate + L-glutamine + 2 ATP + H2O = carbamoyl phosphate + L-glutamate + 2 ADP + phosphate + 2 H(+) [RHEA:18633]
  hydrogencarbonate + NH4(+) + 2 ATP = carbamoyl phosphate + 2 ADP + phosphate + 2 H(+) [RHEA:18029]

Sub-pathway: L-arginine from L-ornithine and carbamoyl phosphate
Step 1 of 3: ornithine carbamoyltransferase (EC 2.1.3.3). Genes: WS70_08345 (A0A1B4FDZ3), WS70_04335 (A0A1B4FIE0)
  carbamoyl phosphate + L-ornithine = L-citrulline + phosphate + H(+) [RHEA:19513]
Step 2 of 3: argininosuccinate synthase (EC 6.3.4.5). Genes: argG (WS70_15955, A0A1B4FHL7), argG (WS70_22970, A0A1B4FLW3)
  L-citrulline + L-aspartate + ATP = 2-(N(omega)-L-arginino)succinate + AMP + diphosphate + H(+) [RHEA:10932]
Step 3 of 3: argininosuccinate lyase (EC 4.3.2.1). Genes: argH (WS70_04970, A0A1B4FC59), WS70_22940 (A0A1B4FLV3), argH (WS70_22965, A0A1B4FLV4)
  2-(N(omega)-L-arginino)succinate = fumarate + L-arginine [RHEA:24020]
